Gut microbiome atlas model msp_1179: Reactions with no subsystem (part 2 of 2)
Organism: unclassified Clostridiales 2 (metagenomic species pangenome msp_1179)
396 reactions.

208. beta-D-Galactosyl-1,4-beta-D-glucosylceramide (rxn02495), EC 3.2.1.52
   H2O + GA2 -> N-Acetyl-D-chondrosamine + LacCer  (cytosol)

209. rxn03548, EC 1.1.1.1
   trans-3-Chloro-2-propene-1-ol -> 2 H+ + 3-Chloroallyl aldehyde  (cytosol)

210. rxn03549, EC 1.1.1.1
   cis-3-Chloro-2-propene-1-ol -> 2 H+ + 3-Chloroallyl aldehyde  (cytosol)

211. trans-hexaprenyltranstransferase (rxn03891), EC 2.5.1.30
   Isopentenyldiphosphate + all-trans-Hexaprenyl diphosphate -> PPi + all-trans-Heptaprenyl diphosphate  (cytosol)

212. rxn12008, EC 2.5.1.-
   Isopentenyldiphosphate + all-trans-Heptaprenyl diphosphate -> PPi + Farnesylfarnesylgeraniol  (cytosol)

213. (E)-octaprenyl-diphosphate:isopentenyl-diphosphate (rxn05028), EC 2.5.1.11
   Isopentenyldiphosphate + Farnesylfarnesylgeraniol -> PPi + Solanesyl diphosphate  (cytosol)

214. (E)-nonaprenyl-diphosphate:isopentenyl-diphosphatenonaprenyltranstransferase (rxn14012), EC 2.5.1.-
   Isopentenyldiphosphate + Solanesyl diphosphate -> PPi + all trans Decaprenyl diphosphate  (cytosol)

215. di-trans,poly-cis-decaprenyl-diphosphate:isopentenyl-diphosphate (rxn05030), EC 2.5.1.31
   Isopentenyldiphosphate + all trans Decaprenyl diphosphate -> PPi + Bactoprenyl diphosphate  (cytosol)

216. murein polymerizing transglycosylase 2 (three linked units) (rxn08958)
   Undecaprenyl-diphospho-N-acetylmuramoyl--N-acetylglucosamine-L-ala-D-glu-meso-2-6-diaminopimeloyl-D-ala-D-ala + two linked disacharide pentapeptide murein units (uncrosslinked, middle of chain) <-> Bactoprenyl diphosphate + three linked disacharide pentapeptide murein units (uncrosslinked, middle of chain)  (cytosol)

217. murein crosslinking transpeptidase 1A:(A2pm->D-ala) (periplasm) (rxn08889)
   three linked disacharide pentapeptide murein units (uncrosslinked, middle of chain) <-> 2 D-Alanine + three disacharide linked murein units (pentapeptide crosslinked tetrapeptide (A2pm->D-ala) tetrapeptide corsslinked tetrapeptide (A2pm->D-ala)) (middle of chain)  (cytosol)

218. murein D,D-carboxypeptidase (murein5px4p) (periplasm) (rxn08890), EC 3.4.16.4
   H2O + two disacharide linked murein units, pentapeptide crosslinked tetrapeptide (A2pm->D-ala) (middle of chain) <-> D-Alanine + two disacharide linked murein units, tetrapeptide corsslinked tetrapeptide (A2pm->D-ala) (middle of chain)  (cytosol)

219. murein D,D-carboxypeptidase (murein5px4px4p) (periplasm) (rxn08891), EC 3.4.16.4
   H2O + three disacharide linked murein units (pentapeptide crosslinked tetrapeptide (A2pm->D-ala) tetrapeptide corsslinked tetrapeptide (A2pm->D-ala)) (middle of chain) <-> D-Alanine + three disacharide linked murein units (tetrapeptide crosslinked tetrapeptide (A2pm->D-ala) & tetrapeptide corsslinked tetrapeptide (A2pm->D-ala)) (middle of chain)  (cytosol)

220. murein D,D-carboxypeptidase (murein5p5p) (periplasm) (rxn08892), EC 3.4.16.4
   H2O + two linked disacharide pentapeptide murein units (uncrosslinked, middle of chain) <-> D-Alanine + two linked disacharide pentapeptide and tetrapeptide murein units (uncrosslinked, middle of chain)  (cytosol)

221. murein D,D-carboxypeptidase (murein5p4p) (periplasm) (rxn08893), EC 3.4.16.4
   H2O + two linked disacharide pentapeptide and tetrapeptide murein units (uncrosslinked, middle of chain) <-> D-Alanine + two linked disacharide tetrapeptide murein units (uncrosslinked, middle of chain)  (cytosol)

222. murein D,D-carboxypeptidase (murein5p3p) (periplasm) (rxn08894), EC 3.4.16.4
   H2O + two linked disacharide pentapeptide and tripeptide murein units (uncrosslinked, middle of chain) <-> D-Alanine + two linked disacharide tetrapeptide and tripeptide murein units (uncrosslinked, middle of chain)  (cytosol)

223. murein L,D-carboxypeptidase (murein4p4p) (periplasm) (rxn08927), EC 3.4.17.13
   H2O + two linked disacharide tetrapeptide murein units (uncrosslinked, middle of chain) <-> D-Alanine + two linked disacharide tetrapeptide and tripeptide murein units (uncrosslinked, middle of chain)  (cytosol)

224. murein L,D-carboxypeptidase (murein4p3p) (periplasm) (rxn08929), EC 3.4.17.13
   H2O + two linked disacharide tetrapeptide and tripeptide murein units (uncrosslinked, middle of chain) <-> D-Alanine + two linked disacharide tripeptide murein units (uncrosslinked, middle of chain)  (cytosol)

225. D-alanine-poly(phosphoribitol) ligase (rxn10191), EC 6.1.1.13
   45 ATP + 45 D-Alanine + Prenol-45n teichoic acid -> 45 PPi + 45 AMP + Prenol-45n teichoic acid-alanine substituted  (cytosol)

226. Teichoic acid (D-alanine substituted) export (rxn10196), EC 3.6.3.40
   Prenol-45n teichoic acid-alanine substituted + Peptidoglycan polymer (n-1 subunits) -> Undecaprenylphosphate + glycerol teichoic acid (n=45), linked, D-ala substituted  (cytosol)

227. UDPMurAc(oyl-L-Ala-D-gamma-Glu-L-Lys-D-Ala-D-Ala):undecaprenyl- (rxn03902), EC 2.7.8.13
   Undecaprenylphosphate + UDP-N-acetylmuramoyl-L-alanyl-D-glutamyl-L-lysyl-D-alanyl-D-alanine <-> UMP + N-acetylmuramoyl-L-alanyl-D-glutamyl-L-lysyl-D-alanyl-D-alanine-diphosphoundecaprenol  (cytosol)

228. UDP-N-acetylglucosamine-N-acetylmuramyl-(pentapeptide)pyrophosphoryl-undecaprenol N-acetylglucosamine transferase (rxn03405), EC 2.4.1.227
   UDP-N-acetylglucosamine + N-acetylmuramoyl-L-alanyl-D-glutamyl-L-lysyl-D-alanyl-D-alanine-diphosphoundecaprenol <-> UDP + Undecaprenyl-diphospho-N-acetylmuramoyl-(N-acetylglucosamine)-L-alanyl-D-glutamyl-L-lysyl-D-alanyl-D-alanine  (cytosol)

229. Undecaprenyl-diphospho-N-acetylmuramoyl-(N-acetylglucosamine)- (rxn03406), EC 6.3.1.2
   ATP + NH3 + Undecaprenyl-diphospho-N-acetylmuramoyl-(N-acetylglucosamine)-L-alanyl-D-glutamyl-L-lysyl-D-alanyl-D-alanine -> ADP + Phosphate + H+ + Undecaprenyl-diphospho-N-acetylmuramoyl-(N-acetylglucosamine)-L-alanyl-D-glutaminyl-L-lysyl-D-alanyl-D-alanine  (cytosol)

230. murein D,D-endopeptidase (murein5px4p) (periplasm) (rxn08897)
   H2O + two disacharide linked murein units, pentapeptide crosslinked tetrapeptide (A2pm->D-ala) (middle of chain) <-> two linked disacharide pentapeptide and tetrapeptide murein units (uncrosslinked, middle of chain)  (cytosol)

231. (R)-2-Hydroxyacid:NADP+ oxidoreductase (rxn03964), EC 1.1.1.272
   NADP + (S)-3-Sulfolactate <-> NADPH + H+ + 3-Sulfopyruvate  (cytosol)

232. L-iditol:NAD+ 2-oxidoreductase (rxn04943), EC 1.1.1.14
   NADH + H+ + L-Sorbose -> NAD + L-Iditol  (cytosol)

233. L-aspartate:NAD+ oxidoreductase (deaminating) (rxn04952), EC 1.4.1.21
   NADH + NH3 + Oxaloacetate + H+ -> H2O + NAD + L-Aspartate  (cytosol)

234. L-aspartate:NADP+ oxidoreductase (deaminating) (rxn04953), EC 1.4.1.21
   NADPH + NH3 + Oxaloacetate + H+ -> H2O + NADP + L-Aspartate  (cytosol)

235. Secondary_alcohol:NAD+ oxidoreductase (rxn05872), EC 1.1.1.1
   NADH + H+ + Ketone -> NAD + Secondary alcohol  (cytosol)

236. 2-Lysophosphatidylcholine acylhydrolase (rxn05962), EC 3.1.1.5
   2 H2O + Lecithin -> 2 Carboxylic acid + 2 H+ + Glycerophosphocholine  (cytosol)

237. acyl-[acyl-carrier-protein]:NAD+ oxidoreductase (rxn05994), EC 1.3.1.9
   NADH + H+ + trans-2,3-Dehydroacyl-[acyl-carrier protein] -> NAD + Acyl-[acyl-carrier protein]  (cytosol)

238. Acyl-[acyl-carrier protein]:NADP+ oxidoreductase (A-specific) (rxn05995), EC 1.3.1.10, 1.3.1.39
   NADPH + H+ + trans-2,3-Dehydroacyl-[acyl-carrier protein] -> NADP + Acyl-[acyl-carrier protein]  (cytosol)

239. NADH:ubiquinone oxidoreductase (rxn06108), EC 1.6.5.3
   NADH + H+ + Q -> NAD + QH2  (cytosol)

240. UDPgalactose:beta-D-galactosyl-1,4-N-acetyl-D-glucosaminide (rxn06244), EC 2.4.1.87
   UDP-galactose + beta-D-Galactosyl-1,4-N-acetyl-D-glucosaminyl-R <-> UDP + alpha-D-Galactosyl-1,3-beta-D-galactosyl-1,4-N-acetyl-D- glucosaminyl-R  (cytosol)

241. rxn06285, EC 2.1.1.72
   S-Adenosyl-L-methionine + DNA adenine -> S-Adenosyl-homocysteine + H+ + DNA 6-methylaminopurine  (cytosol)

242. tRNA-uridine uracilmutase (rxn06298), EC 5.4.99.12
   tRNA uridine -> tRNA pseudouridine  (cytosol)

243. ADP-D-ribosyl-[dinitrogen reductase] ADPribosylhydrolase (rxn06381), EC 3.2.2.24
   H2O + ADP-D-ribosyl-[dinitrogen reductase] <-> ADP-D-ribose + [Dinitrogen reductase]  (cytosol)

244. 5,10-Methylenetetrahydrofolate:tRNA-UpsiC (rxn06459), EC 2.1.1.74
   5-10-Methylenetetrahydrofolate + FADH2 + tRNA UpsiC -> FAD + Tetrahydrofolate + tRNA TpsiC  (cytosol)

245. tRNA-guanine:queuine tRNA-ribosyltransferase (rxn06485), EC 2.4.2.29
   Base Q + tRNA guanine -> H+ + Guanine + tRNA queuine  (cytosol)

246. UDPglucose:poly(glycerol-phosphate) alpha-D-glucosyltransferase (rxn06565), EC 2.4.1.52
   UDP-glucose + (Glycerophosphate)n <-> UDP + alpha-D-Glucosylpoly(glycerol phosphate)  (cytosol)

247. S-(2-Hydroxyacyl)glutathione hydrolase (rxn06584), EC 3.1.2.6
   H2O + S-(2-Hydroxyacyl)glutathione -> GSH + 2-Hydroxy carboxylate  (cytosol)

248. Aminoacyl-tRNA aminoacylhydrolase (rxn06624), EC 3.1.1.29
   H2O + N-Substituted aminoacyl-tRNA -> H+ + tRNA + N-Substituted amino acid  (cytosol)

249. Biotin:apo-[acetyl-CoA:carbondioxide ligase (ADP-forming)] ligase (rxn06726), EC 6.3.4.15
   ATP + H+ + BIOT + Apo-[acetyl-CoA carboxylase] -> PPi + AMP + Holo-[acetyl-CoA carboxylase]  (cytosol)

250. D-Galactosyl-N-acetyl-D-galactosaminyl-(N-acetylneuraminyl)-D- (rxn06751), EC 3.2.1.23
   H2O + GM1 -> Galactose + GM2  (cytosol)

251. Formate acetyltransferase-glycine (rxn06768), EC 1.97.1.4
   S-Adenosyl-L-methionine + Dihydroflavodoxin + [Formate C-acetyltransferase]-glycine <-> L-Methionine + 5'-Deoxyadenosine + Flavodoxin semiquinone + [Formate C-acetyltransferase]-glycin-2-yl radical  (cytosol)

252. Cyanoglycoside glucohydrolase (rxn06823), EC 3.2.1.21
   H2O + Cyanoglycoside -> D-Glucose + Cyanohydrin  (cytosol)

253. rxn06889, EC 1.1.1.1
   cis-3-Chloro-2-propene-1-ol -> 2 H+ + cis-3-Chloroallyl aldehyde  (cytosol)

254. Formyl-L-methionyl peptide amidohydrolase (rxn06947), EC 3.5.1.88
   H2O + Formyl-L-methionyl peptide <-> Formate + H+ + Methionyl peptide  (cytosol)

255. rubredoxin:superoxide oxidoreductase (rxn06958), EC 1.15.1.2
   2 H+ + O2- + Reduced rubredoxin <-> H2O2 + Oxidized rubredoxin  (cytosol)

256. rxn07846, EC 4.6.1.-
   2 GTP <-> 2 PPi + cdiGMP  (cytosol)

257. 3-oxoacyl-[acyl-carrier-protein] reductase (n-C4:0) (rxn07994), EC 1.1.1.100
   NADPH + H+ + Acetoacetyl-ACP -> NADP + (R)-3-Hydroxyacyl-[acyl-carrier protein]  (cytosol)

258. 3-oxoacyl-[acyl-carrier-protein] synthase (n-C12:1) (rxn07997), EC 2.3.1.41
   H+ + Malonyl-acyl-carrierprotein- + cis-dec-3-enoyl-[acyl-carrier protein] -> CO2 + ACP + 3-oxo-cis-dodec-5-enoyl-[acyl-carrier protein]  (cytosol)

259. 3-oxoacyl-[acyl-carrier-protein] reductase (n-C12:1) (rxn07987), EC 1.1.1.100
   NADPH + H+ + 3-oxo-cis-dodec-5-enoyl-[acyl-carrier protein] -> NADP + (R)-3-hydroxy-cis-dodec-5-enoyl-[acyl-carrier protein]  (cytosol)

260. 3-oxoacyl-[acyl-carrier-protein] synthase (n-C18:0) (rxn08001), EC 2.3.1.41
   H+ + Malonyl-acyl-carrierprotein- + Palmitoyl-ACP -> CO2 + ACP + 3-Oxooctadecanoyl-[acyl-carrier protein]  (cytosol)

261. 3-oxoacyl-[acyl-carrier-protein] reductase (n-C18:0) (rxn07992), EC 1.1.1.100
   NADPH + H+ + 3-Oxooctadecanoyl-[acyl-carrier protein] -> NADP + R-3-Hydroxyoctadecanoyl-acyl-carrierprotein-  (cytosol)

262. diacylglycerol kinase (n-C12:0) (rxn08294), EC 2.7.1.107
   ATP + 1,2-Diacyl-sn-glycerol didodecanoyl -> ADP + 1,2-didodecanoyl-sn-glycerol 3-phosphate  (cytosol)

263. diacylglycerol kinase (n-C14:0) (rxn08295), EC 2.7.1.107
   ATP + 1,2-Diacyl-sn-glycerol ditetradecanoyl -> ADP + 1,2-ditetradecanoyl-sn-glycerol 3-phosphate  (cytosol)

264. diacylglycerol kinase (n-C14:1) (rxn08296), EC 2.7.1.107
   ATP + 1,2-Diacyl-sn-glycerol ditetradec-7-enoyl -> ADP + 1,2-ditetradec-7-enoyl-sn-glycerol 3-phosphate  (cytosol)

265. diacylglycerol kinase (n-C16:0) (rxn08297), EC 2.7.1.107
   ATP + 1,2-Diacyl-sn-glycerol dihexadecanoyl -> ADP + 1,2-dihexadecanoyl-sn-glycerol 3-phosphate  (cytosol)

266. diacylglycerol kinase (n-C16:1) (rxn08298), EC 2.7.1.107
   ATP + 1,2-Diacyl-sn-glycerol dihexadec-9-enoyl -> ADP + 1,2-dihexadec-9-enoyl-sn-glycerol 3-phosphate  (cytosol)

267. diacylglycerol kinase (n-C18:0) (rxn08299), EC 2.7.1.107
   ATP + 1,2-Diacyl-sn-glycerol dioctadecanoyl -> ADP + 1,2-dioctadecanoyl-sn-glycerol 3-phosphate  (cytosol)

268. diacylglycerol kinase (n-C18:1) (rxn08300), EC 2.7.1.107
   ATP + 1,2-Diacyl-sn-glycerol dioctadec-11-enoyl -> ADP + 1,2-dioctadec-11-enoyl-sn-glycerol 3-phosphate  (cytosol)

269. enoyl-[acyl-carrier-protein] reductase (NADH) (n-C12:1) (rxn08386), EC 1.3.1.9
   NADH + H+ + trans-3-cis-5-dodecenoyl-[acyl-carrier protein] -> NAD + cis-dodec-5-enoyl-[acyl-carrier protein]  (cytosol)

270. 3-oxoacyl-[acyl-carrier-protein] synthase (n-C14:1) (rxn07998), EC 2.3.1.41
   H+ + Malonyl-acyl-carrierprotein- + cis-dodec-5-enoyl-[acyl-carrier protein] -> CO2 + ACP + 3-oxo-cis-myristol-7-eoyl-[acyl-carrier protein]  (cytosol)

271. 3-oxoacyl-[acyl-carrier-protein] reductase (n-C14:1) (rxn07989), EC 1.1.1.100
   NADPH + H+ + 3-oxo-cis-myristol-7-eoyl-[acyl-carrier protein] -> NADP + (R)-3-hydroxy-cis-myristol-7-eoyl-[acyl-carrier protein]  (cytosol)

272. enoyl-[acyl-carrier-protein] reductase (NADPH) (n-C12:1) (rxn08387), EC 1.3.1.10
   NADPH + H+ + trans-3-cis-5-dodecenoyl-[acyl-carrier protein] -> NADP + cis-dodec-5-enoyl-[acyl-carrier protein]  (cytosol)

273. enoyl-[acyl-carrier-protein] reductase (NADH) (n-C14:1) (rxn08390), EC 1.3.1.9
   NADH + H+ + trans-3-cis-7-myristoleoyl-[acyl-carrier protein] -> NAD + Tetradecenoyl-ACP  (cytosol)

274. 3-oxoacyl-[acyl-carrier-protein] synthase (n-C16:1) (rxn08000), EC 2.3.1.41
   H+ + Malonyl-acyl-carrierprotein- + Tetradecenoyl-ACP -> CO2 + ACP + 3-oxo-cis-palm-9-eoyl-[acyl-carrier protein]  (cytosol)

275. 3-oxoacyl-[acyl-carrier-protein] reductase (n-C16:1) (rxn07991), EC 1.1.1.100
   NADPH + H+ + 3-oxo-cis-palm-9-eoyl-[acyl-carrier protein] -> NADP + (R)-3-hydroxy-cis-palm-9-eoyl-[acyl-carrier protein]  (cytosol)

276. fatty-acyl-ACP hydrolase (rxn08435), EC 3.1.2.14
   H2O + Tetradecenoyl-ACP -> H+ + ACP + tetradecenoate  (cytosol)

277. enoyl-[acyl-carrier-protein] reductase (NADPH) (n-C14:1) (rxn08391), EC 1.3.1.10
   NADPH + H+ + trans-3-cis-7-myristoleoyl-[acyl-carrier protein] -> NADP + Tetradecenoyl-ACP  (cytosol)

278. enoyl-[acyl-carrier-protein] reductase (NADH) (n-C16:1) (rxn08394), EC 1.3.1.9
   NADH + H+ + trans-3-cis-9-palmitoleoyl-[acyl-carrier protein] -> NAD + Hexadecenoyl-ACP  (cytosol)

279. 3-oxoacyl-[acyl-carrier-protein] synthase (n-C18:1) (rxn08002), EC 2.3.1.41
   H+ + Malonyl-acyl-carrierprotein- + Hexadecenoyl-ACP -> CO2 + ACP + 3-oxo-cis-vacc-11-enoyl-[acyl-carrier protein]  (cytosol)

280. 3-oxoacyl-[acyl-carrier-protein] reductase (n-C18:1) (rxn07993), EC 1.1.1.100
   NADPH + H+ + 3-oxo-cis-vacc-11-enoyl-[acyl-carrier protein] -> NADP + (R)-3-hydroxy-cis-vacc-11-enoyl-[acyl-carrier protein]  (cytosol)

281. fatty-acyl-ACP hydrolase (rxn08437), EC 3.1.2.14
   H2O + Hexadecenoyl-ACP -> H+ + ACP + hexadecenoate  (cytosol)

282. enoyl-[acyl-carrier-protein] reductase (NADPH) (n-C16:1) (rxn08395), EC 1.3.1.10
   NADPH + H+ + trans-3-cis-9-palmitoleoyl-[acyl-carrier protein] -> NADP + Hexadecenoyl-ACP  (cytosol)

283. enoyl-[acyl-carrier-protein] reductase (NADH) (n-C18:0) (rxn08396), EC 1.3.1.9
   NADH + H+ + trans-octadec-2-enoyl-[acyl-carrier protein] -> NAD + Octadecanoyl-ACP  (cytosol)

284. enoyl-[acyl-carrier-protein] reductase (NADPH) (n-C18:0) (rxn08397), EC 1.3.1.10
   NADPH + H+ + trans-octadec-2-enoyl-[acyl-carrier protein] -> NADP + Octadecanoyl-ACP  (cytosol)

285. enoyl-[acyl-carrier-protein] reductase (NADH) (n-C18:1) (rxn08398), EC 1.3.1.9
   NADH + H+ + trans-3-cis-11-vacceoyl-[acyl-carrier protein] -> NAD + Octadecenoyl-ACP  (cytosol)

286. fatty-acyl-ACP hydrolase (rxn09455), EC 3.1.2.14
   H2O + Octadecenoyl-ACP -> H+ + ACP + octadecenoate  (cytosol)

287. enoyl-[acyl-carrier-protein] reductase (NADPH) (n-C18:1) (rxn08399), EC 1.3.1.10
   NADPH + H+ + trans-3-cis-11-vacceoyl-[acyl-carrier protein] -> NADP + Octadecenoyl-ACP  (cytosol)

288. fatty-acid-CoA ligase (decanoate transport via vectoral Co-A coupling) (rxn08448), EC 6.2.1.3
   ATP + CoA + H+ + Decanoate -> PPi + AMP + Decanoyl-CoA  (cytosol)

289. fatty-acid-CoA ligase (hexanoate transport via vectoral Co-A coupling) (rxn08456), EC 6.2.1.3
   ATP + CoA + H+ + Hexanoate -> PPi + AMP + Hexanoyl-CoA  (cytosol)

290. fatty-acid-CoA ligase (octanoate transport via vectoral Co-A coupling) (rxn08457), EC 6.2.1.3
   ATP + CoA + H+ + octanoate -> PPi + AMP + Octanoyl-CoA  (cytosol)

291. Glycerophosphodiester phosphodiesterase (Glycerophosphoserine) (rxn08668), EC 3.1.4.46
   H2O + Glycerophosphoserine -> L-Serine + Glycerol-3-phosphate  (cytosol)

292. Lysophospholipase L1 (2-acylglycerophosphoethanolamine, n-C12:0) (periplasm) (rxn08803), EC 3.1.1.5
   H2O + 1-Acyl-sn-glycero-3-phosphoethanolamine dodecanoyl -> H+ + Glycerophosphoethanolamine + ddca  (cytosol)

293. Lysophospholipase L1 (2-acylglycerophosphoethanolamine, n-C14:0) (periplasm) (rxn08804), EC 3.1.1.5
   H2O + 1-Acyl-sn-glycero-3-phosphoethanolamine tetradecanoyl -> H+ + Glycerophosphoethanolamine + Myristic acid  (cytosol)

294. Lysophospholipase L1 (2-acylglycerophosphoethanolamine, n-C14:1) (periplasm) (rxn08805), EC 3.1.1.5
   H2O + 1-Acyl-sn-glycero-3-phosphoethanolamine tetradec-7-enoyl -> H+ + Glycerophosphoethanolamine + tetradecenoate  (cytosol)

295. Lysophospholipase L1 (2-acylglycerophosphoethanolamine, n-C16:0) (periplasm) (rxn08806), EC 3.1.1.5
   H2O + 1-Acyl-sn-glycero-3-phosphoethanolamine hexadecanoyl -> H+ + Palmitate + Glycerophosphoethanolamine  (cytosol)

296. Lysophospholipase L1 (2-acylglycerophosphoethanolamine, n-C16:1) (periplasm) (rxn08807), EC 3.1.1.5
   H2O + 1-Acyl-sn-glycero-3-phosphoethanolamine hexadec-9-enoyl -> H+ + Glycerophosphoethanolamine + hexadecenoate  (cytosol)

297. Lysophospholipase L1 (2-acylglycerophosphoethanolamine, n-C18:0) (periplasm) (rxn08808), EC 3.1.1.5
   H2O + H+ + L-2-Lysophosphatidylethanolamine -> Glycerophosphoethanolamine + ocdca  (cytosol)

298. Lysophospholipase L1 (2-acylglycerophosphoethanolamine, n-C18:1) (periplasm) (rxn08809), EC 3.1.1.5
   H2O + L-2-Lysophosphatidylethanolamine -> H+ + Glycerophosphoethanolamine + octadecenoate  (cytosol)

299. Lysophospholipase L1 (2-acylglycerophosphoglycerol, n-C12:0) (periplasm) (rxn08810), EC 3.1.1.5
   H2O + 1-Acyl-sn-glycero-3-phosphoglycerol dodecanoyl -> H+ + ddca + Glycerophosphoglycerol  (cytosol)

300. Glycerophosphodiester phosphodiesterase (Glycerophosphoglycerol) (rxn08669), EC 3.1.4.46
   H2O + Glycerophosphoglycerol -> Glycerol-3-phosphate + Glycerol  (cytosol)

301. Lysophospholipase L1 (2-acylglycerophosphoglycerol, n-C14:0) (periplasm) (rxn08811), EC 3.1.1.5
   H2O + 1-Acyl-sn-glycero-3-phosphoglycerol tetradecanoyl -> H+ + Glycerophosphoglycerol + Myristic acid  (cytosol)

302. Lysophospholipase L1 (2-acylglycerophosphoglycerol, n-C14:1) (periplasm) (rxn08812), EC 3.1.1.5
   H2O + 1-Acyl-sn-glycero-3-phosphoglycerol tetradec-7-enoyl -> H+ + Glycerophosphoglycerol + tetradecenoate  (cytosol)

303. Lysophospholipase L1 (2-acylglycerophosphoglycerol, n-C16:0) (periplasm) (rxn08813), EC 3.1.1.5
   H2O + 1-Acyl-sn-glycero-3-phosphoglycerol hexadecanoyl -> H+ + Palmitate + Glycerophosphoglycerol  (cytosol)

304. Lysophospholipase L1 (2-acylglycerophosphoglycerol, n-C16:1) (periplasm) (rxn08814), EC 3.1.1.5
   H2O + 1-Acyl-sn-glycero-3-phosphoglycerol hexadec-9-enoyl -> H+ + Glycerophosphoglycerol + hexadecenoate  (cytosol)

305. Lysophospholipase L1 (2-acylglycerophosphoglycerol, n-C18:0) (periplasm) (rxn08815), EC 3.1.1.5
   H2O + 1-Acyl-sn-glycero-3-phosphoglycerol octadecanoyl -> H+ + ocdca + Glycerophosphoglycerol  (cytosol)

306. Lysophospholipase L1 (2-acylglycerophosphoglycerol, n-C18:1) (periplasm) (rxn08816), EC 3.1.1.5
   H2O + 1-Acyl-sn-glycero-3-phosphoglycerol octadec-11-enoyl -> H+ + Glycerophosphoglycerol + octadecenoate  (cytosol)

307. Lysophospholipase L2 (2-acylglycerophosphotidate, n-C12:0) (rxn08817), EC 3.1.1.5
   H2O + 2-dodecanoyl-sn-glycerol 3-phosphate -> H+ + Glycerol-3-phosphate + ddca  (cytosol)

308. Lysophospholipase L2 (2-acylglycerophosphotidate, n-C14:0) (rxn08818), EC 3.1.1.5
   H2O + 2-tetradecanoyl-sn-glycerol 3-phosphate -> H+ + Glycerol-3-phosphate + Myristic acid  (cytosol)

309. Lysophospholipase L2 (2-acylglycerophosphotidate, n-C14:1) (rxn08819), EC 3.1.1.5
   H2O + 2-tetradec-7-enoyl-sn-glycerol 3-phosphate -> H+ + Glycerol-3-phosphate + tetradecenoate  (cytosol)

310. Lysophospholipase L2 (2-acylglycerophosphotidate, n-C16:0) (rxn08820), EC 3.1.1.5
   H2O + 2-hexadecanoyl-sn-glycerol 3-phosphate -> H+ + Glycerol-3-phosphate + Palmitate  (cytosol)

311. Lysophospholipase L2 (2-acylglycerophosphotidate, n-C16:1) (rxn08821), EC 3.1.1.5
   H2O + 2-hexadec-9-enoyl-sn-glycerol 3-phosphate -> H+ + Glycerol-3-phosphate + hexadecenoate  (cytosol)

312. Lysophospholipase L2 (2-acylglycerophosphotidate, n-C18:0) (rxn08822), EC 3.1.1.5
   H2O + 2-octadecanoyl-sn-glycerol 3-phosphate -> H+ + Glycerol-3-phosphate + ocdca  (cytosol)

313. Lysophospholipase L2 (2-acylglycerophosphotidate, n-C18:1) (rxn08823), EC 3.1.1.5
   H2O + 2-octadec-11-enoyl-sn-glycerol 3-phosphate -> H+ + Glycerol-3-phosphate + octadecenoate  (cytosol)

314. Lysophospholipase L2 (2-acylglycerophosphoethanolamine, n-C12:0) (rxn08838), EC 3.1.1.5
   H2O + 2-Acyl-sn-glycero-3-phosphoethanolamine dodecanoyl -> H+ + Glycerophosphoethanolamine + ddca  (cytosol)

315. Lysophospholipase L2 (2-acylglycerophosphoethanolamine, n-C14:0) (rxn08839), EC 3.1.1.5
   H2O + 2-Acyl-sn-glycero-3-phosphoethanolamine tetradecanoyl -> H+ + Glycerophosphoethanolamine + Myristic acid  (cytosol)

316. Lysophospholipase L2 (2-acylglycerophosphoethanolamine, n-C14:1) (rxn08840), EC 3.1.1.5
   H2O + 2-Acyl-sn-glycero-3-phosphoethanolamine tetradec-7-enoyl -> H+ + Glycerophosphoethanolamine + tetradecenoate  (cytosol)

317. Lysophospholipase L2 (2-acylglycerophosphoethanolamine, n-C16:0) (rxn08841), EC 3.1.1.5
   H2O + 2-Acyl-sn-glycero-3-phosphoethanolamine (n-C16:0) -> H+ + Palmitate + Glycerophosphoethanolamine  (cytosol)

318. Lysophospholipase L2 (2-acylglycerophosphoethanolamine, n-C16:1) (rxn08842), EC 3.1.1.5
   H2O + 2-Acyl-sn-glycero-3-phosphoethanolamine hexadec-9-enoyl -> H+ + Glycerophosphoethanolamine + hexadecenoate  (cytosol)

319. Lysophospholipase L2 (2-acylglycerophosphoethanolamine, n-C18:0) (rxn08843), EC 3.1.1.5
   H2O + 2-Acyl-sn-glycero-3-phosphoethanolamine (n-C18:0) -> H+ + Glycerophosphoethanolamine + ocdca  (cytosol)

320. Lysophospholipase L2 (2-acylglycerophosphoethanolamine, n-C18:1) (rxn08844), EC 3.1.1.5
   H2O + 2-Acyl-sn-glycero-3-phosphoethanolamine octadec-11-enoyl -> H+ + Glycerophosphoethanolamine + octadecenoate  (cytosol)

321. Lysophospholipase L2 (2-acylglycerophosphoglycerol, n-C12:0) (rxn08845), EC 3.1.1.5
   H2O + 2-Acyl-sn-glycero-3-phosphoglycerol dodecanoyl -> H+ + ddca + Glycerophosphoglycerol  (cytosol)

322. Lysophospholipase L2 (2-acylglycerophosphoglycerol, n-C14:0) (rxn08846), EC 3.1.1.5
   H2O + 2-Acyl-sn-glycero-3-phosphoglycerol tetradecanoyl -> H+ + Glycerophosphoglycerol + Myristic acid  (cytosol)

323. Lysophospholipase L2 (2-acylglycerophosphoglycerol, n-C14:1) (rxn08847), EC 3.1.1.5
   H2O + 2-Acyl-sn-glycero-3-phosphoglycerol tetradec-7-enoyl -> H+ + Glycerophosphoglycerol + tetradecenoate  (cytosol)

324. Lysophospholipase L2 (2-acylglycerophosphoglycerol, n-C16:0) (rxn08848), EC 3.1.1.5
   H2O + 2-Acyl-sn-glycero-3-phosphoglycerol hexadecanoyl -> H+ + Palmitate + Glycerophosphoglycerol  (cytosol)

325. Lysophospholipase L2 (2-acylglycerophosphoglycerol, n-C16:1) (rxn08849), EC 3.1.1.5
   H2O + 2-Acyl-sn-glycero-3-phosphoglycerol hexadec-9-enoyl -> H+ + Glycerophosphoglycerol + hexadecenoate  (cytosol)

326. Lysophospholipase L2 (2-acylglycerophosphoglycerol, n-C18:0) (rxn08850), EC 3.1.1.5
   H2O + 2-Acyl-sn-glycero-3-phosphoglycerol octadecanoyl -> H+ + ocdca + Glycerophosphoglycerol  (cytosol)

327. Lysophospholipase L2 (2-acylglycerophosphoglycerol, n-C18:1) (rxn08851), EC 3.1.1.5
   H2O + 2-Acyl-sn-glycero-3-phosphoglycerol octadec-11-enoyl -> H+ + Glycerophosphoglycerol + octadecenoate  (cytosol)

328. murein L,D-carboxypeptidase (murein5px4p) (periplasm) (rxn08926), EC 3.4.17.13
   H2O + two disacharide linked murein units, pentapeptide crosslinked tetrapeptide (A2pm->D-ala) (middle of chain) <-> Ala-Ala + two disacharide linked murein units, tripeptide crosslinked tetrapeptide (A2pm->D-ala) (middle of chain)  (cytosol)

329. murein L,D-carboxypeptidase (murein5p5p) (periplasm) (rxn08928), EC 3.4.17.13
   H2O + two linked disacharide pentapeptide murein units (uncrosslinked, middle of chain) <-> Ala-Ala + two linked disacharide pentapeptide and tripeptide murein units (uncrosslinked, middle of chain)  (cytosol)

330. murein L,D-carboxypeptidase (murein5px3p) (periplasm) (rxn08930), EC 3.4.17.13
   H2O + two disacharide linked murein units, pentapeptide corsslinked tripeptide (A2pm->A2pm) (middle of chain) <-> Ala-Ala + two disacharide linked murein units, tripeptide crosslinked tripeptide (A2pm->A2pm) (middle of chain)  (cytosol)

331. Nucleoside triphosphate tripolyhydrolase (rxn09016), EC 3.1.5.1
   H2O + GTP -> H+ + Guanosine + Triphosphate  (cytosol)

332. L-sorbitol dehydrogenase (L-sorbose-producing) (rxn09395), EC 1.1.1.14
   NADH + H+ + L-Sorbose -> NAD + D-Gulitol  (cytosol)

333. 1,4-alpha-glucan branching enzyme (rxn09399), EC 2.4.1.18
   Amylose <-> Glycogen  (cytosol)

334. cpd00155 phosphorylase (rxn05740), EC 2.4.1.1
   Phosphate + H+ + Glycogen <-> Glucose-1-phosphate + glycogen(n-1)  (cytosol)

335. glycogen phosphorylase (rxn10363), EC 2.4.1.1
   Phosphate + H+ + branching glycogen <-> Glucose-1-phosphate + glycogen(n-1)branch  (cytosol)

336. glycogen synthase (UDPGlc) (rxn09398), EC 2.4.1.11
   UDP-glucose + glycogen(n-1) <-> UDP + Glycogen  (cytosol)

337. 1,4-alpha-glucan branching enzyme (glycogen -> bglycogen) (rxn08605), EC 2.4.1.18
   Glycogen <-> branching glycogen  (cytosol)

338. fatty-acid--CoA ligase (n-C26:0), peroxisomal (rxn09445), EC 6.2.1.3
   ATP + CoA + H+ + hexacosanoate -> PPi + AMP + Hexacosanoyl-CoA  (cytosol)

339. fatty-acid--CoA ligase (n-C24:0), peroxisomal (rxn09446), EC 6.2.1.3
   ATP + CoA + H+ + tetracosanoate -> PPi + AMP + Lignoceroyl-CoA  (cytosol)

340. fatty-acyl-ACP hydrolase (rxn09454), EC 3.1.2.14
   H2O + Octadecynoyl-ACP -> H+ + ACP + octadecynoate  (cytosol)

341. fatty-acid--CoA ligase (octadecynoate) (rxn09447), EC 6.2.1.3
   ATP + CoA + H+ + octadecynoate -> PPi + AMP + Octadecynoyl-CoA  (cytosol)

342. ATP adenylyltransferase (rxn09564), EC 2.7.7.53
   GDP + GTP <-> Phosphate + H+ + GppppG  (cytosol)

343. ATP adenylyltransferase (rxn09565), EC 2.7.7.53
   Phosphate + H+ + P1-(5'-adenosyl),P4-(5'-guanosyl) tetraphosphate -> ADP + GTP  (cytosol)

344. 4-amino-5-hydroxymethyl-2-methylpyrimidine synthetase (rxn09633)
   AIR -> Phosphate + Glycolaldehyde + Toxopyrimidine  (cytosol)

345. cytosine 5-methyltransferase (rxn09888), EC 2.1.1.37
   S-Adenosyl-L-methionine + Cytosine -> S-Adenosyl-homocysteine + H+ + 5-Methylcytosine  (cytosol)

346. dihydroxy-acid dehydratase (2,3-dihydroxy-3-methylpentanoate) (rxn09889), EC 4.2.1.9
   2,3-Dihydroxy-3-methylvalerate -> H2O + (R)-2-Oxo-3-methylpentanoate  (cytosol)

347. alpha-amylase (rxn09952), EC 3.2.1.1
   Starch <-> Dextrin  (cytosol)

348. alpha-N-arabinofuranosidase (rxn09988), EC 3.2.1.55
   2 H2O + Arabinan <-> 3 L-Arabinose  (cytosol)

349. dCMP deaminase (CMP) (rxn10054), EC 3.5.4.12
   H2O + CMP + H+ -> NH3 + UMP  (cytosol)

350. NAD kinase (dTTP) (rxn10060), EC 2.7.1.23
   NAD + TTP -> NADP + dTDP  (cytosol)

351. CDP-glycerol:poly(glycerophosphate) glycerophosphotransferase (rxn10192), EC 2.7.8.12
   45 CDPglycerol + N-Acetyl-beta-D-mannosaminyl-1,4-N-acetyl-D- glucosaminyldiphosphoundecaprenol -> 45 CMP + Prenol-45n teichoic acid  (cytosol)

352. Poly(glycerol-phosphate) alpha-glucosyltransferase (rxn10193), EC 2.4.1.52
   45 UDP-glucose + Prenol-45n teichoic acid -> 45 UDP + Prenol-45n teichoic acid-glucose substituted  (cytosol)

353. Teichoic acid (unsubstituted) export (rxn10194), EC 3.6.3.40
   Prenol-45n teichoic acid + Peptidoglycan polymer (n-1 subunits) -> Undecaprenylphosphate + glycerol teichoic acid (n=45), linked, unsubstituted  (cytosol)

354. isoheptadecanoyl-Diacylglycerol kinase (rxn10253), EC 2.7.1.107
   ATP + 1,2-Diisoheptadecanoyl-sn-glycerol -> ADP + 1,2-diisoheptadecanoyl-sn-glycerol 3-phosphate  (cytosol)

355. anteisoheptadecanoyl-Diacylglycerol kinase (rxn10254), EC 2.7.1.107
   ATP + 1,2-Dianteisoheptadecanoyl-sn-glycerol -> ADP + 1,2-dianteisoheptadecanoyl-sn-glycerol 3-phosphate  (cytosol)

356. isotetradecanoyl-Diacylglycerol kinase (rxn10255), EC 2.7.1.107
   ATP + 1,2-Diisotetradecanoyl-sn-glycerol -> ADP + 1,2-diisotetradecanoyl-sn-glycerol 3-phosphate  (cytosol)

357. isopentadecanoyl-Diacylglycerol kinase (rxn10256), EC 2.7.1.107
   ATP + 1,2-Diisopentadecanoyl-sn-glycerol -> ADP + 1,2-diisopentadecanoyl-sn-glycerol 3-phosphate  (cytosol)

358. anteisopentadecanoyl-Diacylglycerol kinase (rxn10257), EC 2.7.1.107
   ATP + 1,2-Dianteisopentadecanoyl-sn-glycerol -> ADP + 1,2-dianteisopentadecanoyl-sn-glycerol 3-phosphate  (cytosol)

359. isohexadecanoyl-Diacylglycerol kinase (rxn10258), EC 2.7.1.107
   ATP + 1,2-Diisohexadecanoyl-sn-glycerol -> ADP + 1,2-diisohexadecanoyl-sn-glycerol 3-phosphate  (cytosol)

360. palmitoyl-lipoteichoic acid synthesis (n=24), linked, unsubstituted (rxn10289), EC 2.7.8.12
   24 CDPglycerol + Diglucosyl-1,2 dipalmitoylglycerol -> 24 CMP + Palmitoyllipoteichoic acid (n=24), linked, unsubstituted  (cytosol)

361. palmitoyl-lipoteichoic acid synthesis (n=24), linked, glucose substituted (rxn10298), EC 2.4.1.52
   24 UDP-glucose + Palmitoyllipoteichoic acid (n=24), linked, unsubstituted -> 24 UDP + Palmitoyllipoteichoic acid (n=24), linked, glucose substituted  (cytosol)

362. myristoyl-lipoteichoic acid synthesis (n=24), linked, unsubstituted (rxn10290), EC 2.7.8.12
   24 CDPglycerol + Diglucosyl-1,2 dimyristoylglycerol -> 24 CMP + Myristoyllipoteichoic acid (n=24), linked, unsubstituted  (cytosol)

363. myristoyl-lipoteichoic acid synthesis (n=24), linked, glucose substituted (rxn10299), EC 2.4.1.52
   24 UDP-glucose + Myristoyllipoteichoic acid (n=24), linked, unsubstituted -> 24 UDP + Myristoyllipoteichoic acid (n=24), linked, glucose substituted  (cytosol)

364. stearoyl-lipoteichoic acid synthesis (n=24), linked, unsubstituted (rxn10291), EC 2.7.8.12
   24 CDPglycerol + Diglucosyl-1,2 distearoylglycerol -> 24 CMP + Stearoyllipoteichoic acid (n=24), linked, unsubstituted  (cytosol)

365. stearoyl-lipoteichoic acid synthesis (n=24), linked, glucose substituted (rxn10300), EC 2.4.1.52
   24 UDP-glucose + Stearoyllipoteichoic acid (n=24), linked, unsubstituted -> 24 UDP + Stearoyllipoteichoic acid (n=24), linked, glucose substituted  (cytosol)

366. isoheptadecanoyl-lipoteichoic acid synthesis (n=24), linked, unsubstituted (rxn10292), EC 2.7.8.12
   24 CDPglycerol + Diglucosyl-1,2 diisoheptadecanoylglycerol -> 24 CMP + Isoheptadecanoyllipoteichoic acid (n=24), linked, unsubstituted  (cytosol)

367. isoheptadecanoyl-lipoteichoic acid synthesis (n=24), linked, glucose substituted (rxn10301), EC 2.4.1.52
   24 UDP-glucose + Isoheptadecanoyllipoteichoic acid (n=24), linked, unsubstituted -> 24 UDP + Isoheptadecanoyllipoteichoic acid (n=24), linked, glucose substituted  (cytosol)

368. anteisoheptadecanoyl-lipoteichoic acid synthesis (n=24), linked, unsubstituted (rxn10293), EC 2.7.8.12
   24 CDPglycerol + Diglucosyl-1,2 dianteisoheptadecanoylglycerol -> 24 CMP + Anteisoheptadecanoyllipoteichoic acid (n=24), linked, unsubstituted  (cytosol)

369. anteisoheptadecanoyl-lipoteichoic acid synthesis (n=24), linked, glucose substituted (rxn10302), EC 2.4.1.52
   24 UDP-glucose + Anteisoheptadecanoyllipoteichoic acid (n=24), linked, unsubstituted -> 24 UDP + Anteisoheptadecanoyllipoteichoic acid (n=24), linked, glucose substituted  (cytosol)

370. isotetradecanoyl-lipoteichoic acid synthesis (n=24), linked, unsubstituted (rxn10294), EC 2.7.8.12
   24 CDPglycerol + Diglucosyl-1,2 diisotetradecanoylglycerol -> 24 CMP + Isotetradecanoyllipoteichoic acid (n=24), linked, unsubstituted  (cytosol)

371. isotetradecanoyl-lipoteichoic acid synthesis (n=24), linked, glucose substituted (rxn10303), EC 2.4.1.52
   24 UDP-glucose + Isotetradecanoyllipoteichoic acid (n=24), linked, unsubstituted -> 24 UDP + Isotetradecanoyllipoteichoic acid (n=24), linked, glucose substituted  (cytosol)

372. isopentadecanoyl-lipoteichoic acid synthesis (n=24), linked, unsubstituted (rxn10295), EC 2.7.8.12
   24 CDPglycerol + Diglucosyl-1,2 diisopentadecanoylglycerol -> 24 CMP + Isopentadecanoyllipoteichoic acid (n=24), linked, unsubstituted  (cytosol)

373. isopentadecanoyl-lipoteichoic acid synthesis (n=24), linked, glucose substituted (rxn10304), EC 2.4.1.52
   24 UDP-glucose + Isopentadecanoyllipoteichoic acid (n=24), linked, unsubstituted -> 24 UDP + Isopentadecanoyllipoteichoic acid (n=24), linked, glucose substituted  (cytosol)

374. anteisopentadecanoyl-lipoteichoic acid synthesis (n=24), linked, unsubstituted (rxn10296), EC 2.7.8.12
   24 CDPglycerol + Diglucosyl-1,2 dianteisopentadecanoylglycerol -> 24 CMP + Anteisopentadecanoyllipoteichoic acid (n=24), linked, unsubstituted  (cytosol)

375. anteisopentadecanoyl-lipoteichoic acid synthesis (n=24), linked, glucose substituted (rxn10305), EC 2.4.1.52
   24 UDP-glucose + Anteisopentadecanoyllipoteichoic acid (n=24), linked, unsubstituted -> 24 UDP + Anteisopentadecanoyllipoteichoic acid (n=24), linked, glucose substituted  (cytosol)

376. isohexadecanoyl-lipoteichoic acid synthesis (n=24), linked, unsubstituted (rxn10297), EC 2.7.8.12
   24 CDPglycerol + Diglucosyl-1,2 diisohexadecanoylglycerol -> 24 CMP + Isohexadecanoyllipoteichoic acid (n=24), linked, unsubstituted  (cytosol)

377. isohexadecanoyl-lipoteichoic acid synthesis (n=24), linked, glucose substituted (rxn10306), EC 2.4.1.52
   24 UDP-glucose + Isohexadecanoyllipoteichoic acid (n=24), linked, unsubstituted -> 24 UDP + Isohexadecanoyllipoteichoic acid (n=24), linked, glucose substituted  (cytosol)

378. rxn11511, EC 3.5.-.-
   H2O + Fructoselysine 6-phosphate <-> L-Lysine + D-glucose-6-phosphate  (cytosol)

379. Lysyl-tRNA synthetase (rxn08857), EC 6.1.1.6
   ATP + L-Lysine + H+ + tRNA(Lys) -> PPi + AMP + L-Lysine-tRNA (Lys)  (cytosol)

380. S-Adenosyl-L-methionine:tRNA (guanine-N1-)-methyltransferase (rxn11548), EC 2.1.1.31
   S-Adenosyl-L-methionine + tRNA guanine -> S-Adenosyl-homocysteine + H+ + tRNA containing N1-methylguanine  (cytosol)

381. S-Adenosyl-L-methionine:tRNA (guanine-N7-)-methyltransferase (rxn11550), EC 2.1.1.33
   S-Adenosyl-L-methionine + tRNA guanine -> S-Adenosyl-homocysteine + tRNA containing N7-methylguanine  (cytosol)

382. rxn11599, EC 3.5.2.6
   H2O + Penicillin G -> H+ + Benzylpenicilloic acid  (cytosol)

383. ferrochelatase (rxn12218)
   Fe2+ + Protoporphyrin <-> Heme + 2 H+  (cytosol)

384. Gly-Cys aminopeptidase (rxn12844), EC 3.4.11.2
   H2O + Gly-Cys -> Glycine + L-Cysteine  (cytosol)

385. Gly-Leu aminopeptidase (rxn12845), EC 3.4.11.2
   H2O + Gly-Leu -> Glycine + L-Leucine  (cytosol)

386. Gly-Phe aminopeptidase (rxn12846), EC 3.4.11.2
   H2O + Gly-Phe -> Glycine + L-Phenylalanine  (cytosol)

387. Gly-Try aminopeptidase (rxn12847), EC 3.4.11.2
   H2O + Gly-Tyr -> Glycine + L-Tyrosine  (cytosol)

388. 3-Hydroxybutyryl-CoA-hydratase (rxn13420)
   H2O + Crotonyl-CoA <-> 3-Hydroxybutyryl-CoA  (cytosol)

389. 3-Hydroxybutyryl-CoA-reductase (rxn13421)
   NAD + 3-Hydroxybutyryl-CoA <-> NADH + H+ + Acetoacetyl-CoA  (cytosol)

390. Peptidoglycan subunit synthesis (rxn13936)
   2 Undecaprenyl-diphospho-N-acetylmuramoyl--N-acetylglucosamine-L-ala-D-glu-meso-2-6-diaminopimeloyl-D-ala-D-ala -> 2 H+ + 2 Bactoprenyl diphosphate + two linked disacharide pentapeptide murein units (uncrosslinked, middle of chain)  (cytosol)

391. [enzyme]-S-sulfanylcysteine:tRNA-uridine sulfurtransferase(ATP-hydrolysing) (rxn14132), EC 2.8.1.4
   ATP + tRNA uridine + C15812 <-> PPi + AMP + C15811 + tRNA containing s2U  (cytosol)

392. D-gluconate:NADP+ 2-oxidoreductase (rxn14160), EC 1.1.1.215
   NADPH + H+ + 2-Keto-D-gluconic acid -> NADP + GLCN  (cytosol)

393. AMP,sulfite:(acceptor) oxidoreductase (rxn03371), EC 1.8.99.2
   AMP + Cytochrome c3+ + Selenite -> 2 H+ + Cytochrome c2+ + Adenylylselenate  (cytosol)

394. AMP,sulfite:(acceptor) oxidoreductase (rxn13994), EC 1.8.99.2
   2 Cytochrome c2+ + Adenylylselenate -> AMP + 2 Cytochrome c3+ + Selenite  (cytosol)

395. Dolichyl-phosphate-D-mannose:protein O-D-mannosyltransferase (rxn06575), EC 2.4.1.109
   Dolichyl phosphate + O-D-Mannosylprotein -> H+ + Protein + Dolichyl phosphate D-mannose  (cytosol)

396. Dolichyl-phosphate-D-mannose:protein O-D-mannosyltransferase (rxn11590), EC 2.4.1.109
   Protein serine + Dolichyl phosphate D-mannose <-> Dolichyl phosphate + O-D-Mannosylprotein  (cytosol)